cerebral venous thrombosis
Mus musculus, Rat Genome Database disease ontology annotations

This disease involves formation of a blood clot (thrombus) inside a cerebral vein, causing the obstruction of blood flow.

Identifier: DOID:9001211
Synonyms: cerebral vein thrombosis; CVT; thrombosis of cerebral vein
Parent terms: is a intracranial thrombosis; is a Venous Thrombosis
Evidence codes: ISO sequence orthology

Genes annotated directly (4):
- Fbn2 (fibrillin 2): ISO from ClinVar
- Gpx3 (glutathione peroxidase 3): ISO PMID:18096833
- Kif11 (kinesin family member 11): ISO from ClinVar PMID:22284827
- Proc (protein C): ISO from ClinVar PMID:1868249

Shown not to apply (1):
- Gpx3 : no association, ISO PMID:19095977
